A KEGG organism pathway
Organism: Bradymonas sediminis (Prokaryotes > Bacteria > Deltaproteobacteria > Bradymonas)
Genes are placed on KEGG's reference pathway by orthology. The organism may not use every step.
Only part of this genome's gene assignments is listed here.

Reaction sequence 1 (genes listed for only part of it)
(1) Chorismate <=> Isochorismate (R01717, EC 5.4.4.2). Catalysed by menaquinone-specific isochorismate synthase: DN745_03445.
(2) Isochorismate => 2-Succinyl-5-enolpyruvyl-6-hydroxy-3-cyclohexene-1-carboxylate. Isochorismate + 2-Oxoglutarate <=> 2-Succinyl-5-enolpyruvyl-6-hydroxy-3-cyclohexene-1-carboxylate + CO2 (R08165, EC 2.2.1.9). Catalysed by 2-succinyl-5-enolpyruvyl-6-hydroxy-3-cyclohexene-1-carboxylate synthase: DN745_03440.
(3) 2-Succinyl-5-enolpyruvyl-6-hydroxy-3-cyclohexene-1-carboxylate => (1R,6R)-6-Hydroxy-2-succinylcyclohexa-2,4-diene-1-carboxylate. 2-Succinyl-5-enolpyruvyl-6-hydroxy-3-cyclohexene-1-carboxylate <=> (1R,6R)-6-Hydroxy-2-succinylcyclohexa-2,4-diene-1-carboxylate + Pyruvate (R08166, EC 4.2.99.20). Catalysed by 2-succinyl-6-hydroxy-2,4-cyclohexadiene-1-carboxylate synthase: DN745_05875.
(4) (1R,6R)-6-Hydroxy-2-succinylcyclohexa-2,4-diene-1-carboxylate => 2-Succinylbenzoate. Reaction R04031.
(5) 2-Succinylbenzoate => 2-Succinylbenzoyl-CoA. ATP + 2-Succinylbenzoate + CoA <=> AMP + Diphosphate + 2-Succinylbenzoyl-CoA (R04030, EC 6.2.1.26). Catalysed by o-succinylbenzoate---CoA ligase: menE (DN745_03425).
(6) 2-Succinylbenzoyl-CoA <=> 1,4-Dihydroxy-2-naphthoyl-CoA. 2-Succinylbenzoyl-CoA <=> 1,4-Dihydroxy-2-naphthoyl-CoA + H2O (R07263, EC 4.1.3.36). Catalysed by naphthoate synthase: DN745_03450.
(7) 1,4-Dihydroxy-2-naphthoyl-CoA => 1,4-Dihydroxy-2-naphthoate. 1,4-Dihydroxy-2-naphthoyl-CoA + H2O <=> 1,4-Dihydroxy-2-naphthoate + CoA (R07262, EC 3.1.2.28). Catalysed by 1,4-dihydroxy-2-naphthoyl-CoA hydrolase: DN745_02900.
(8) 1,4-Dihydroxy-2-naphthoate + all-trans-Polyprenyl diphosphate => Demethylmenaquinol. all-trans-Polyprenyl diphosphate + 1,4-Dihydroxy-2-naphthoate <=> Demethylmenaquinol + Diphosphate + CO2 (R10757, EC 2.5.1.74). Catalysed by 1,4-dihydroxy-2-naphthoate polyprenyltransferase: DN745_03435.
(9) Demethylmenaquinol => Menaquinol. Demethylmenaquinol + S-Adenosyl-L-methionine <=> Menaquinol + S-Adenosyl-L-homocysteine (R09736, EC 2.1.1.163). Catalysed by demethylmenaquinone methyltransferase / 2-methoxy-6-polyprenyl-1,4-benzoquinol methylase: DN745_03415.

Further reactions
- 2-Methoxy-6-all-trans-polyprenyl-1,4-benzoquinol => 5-Methoxy-2-methyl-3-(all-trans-polyprenyl)benzene-1,4-diol. S-Adenosyl-L-methionine + 2-Methoxy-6-all-trans-polyprenyl-1,4-benzoquinol <=> S-Adenosyl-L-homocysteine + 5-Methoxy-2-methyl-3-(all-trans-polyprenyl)benzene-1,4-diol (R09737, EC 2.1.1.201). Catalysed by demethylmenaquinone methyltransferase / 2-methoxy-6-polyprenyl-1,4-benzoquinol methylase: DN745_03415.
- 3-(4-Hydroxyphenyl)pyruvate => Homogentisate. 3-(4-Hydroxyphenyl)pyruvate + Oxygen <=> Homogentisate + CO2 (R02521, EC 1.13.11.27). Catalysed by 4-hydroxyphenylpyruvate dioxygenase: DN745_00670.
- 2-Polyprenyl-6-methoxy-1,4-benzoquinone + S-Adenosyl-L-methionine <=> 2-Polyprenyl-3-methyl-6-methoxy-1,4-benzoquinone + S-Adenosyl-L-homocysteine (R08774). Catalysed by demethylmenaquinone methyltransferase / 2-methoxy-6-polyprenyl-1,4-benzoquinol methylase: DN745_03415.

This pathway is Ubiquinone and other terpenoid-quinone biosynthesis - Bradymonas sediminis.
KEGG pathway bsed00130
Class: Metabolism > Metabolism of cofactors and vitamins
